Organism: Setaria viridis
Source: MapMan bin assignment (PLAZA 5.0)

Genes assigned to this bin (1):
- LOC117859204 (2-alkenal reductase (NADP(+)-dependent))

MapMan bin: Secondary metabolism > phenolics > flavonoid biosynthesis > polyketide/acetate pathway > hydroxyacyl-CoA dehydrogenase (HCD)
Identifier: 9.2.2.1.2
Parent bin: Secondary metabolism > phenolics > flavonoid biosynthesis > polyketide/acetate pathway
